Terpenoid backbone biosynthesis - Morus notabilis
KEGG pathway mnt00900
Organism: Morus notabilis (Eukaryotes > Plants > Eudicots > Mulberry family)
Projected from a reference pathway through KEGG orthologs, so not all of it need apply to this organism.
Class: Metabolism > Metabolism of terpenoids and polyketides

Terpenoids, also known as isoprenoids, are a large class of natural products consisting of isoprene (C5) units. There are two biosynthetic pathways, the mevalonate pathway and the non-mevalonate pathway or the MEP/DOXP pathway, for the terpenoid building blocks: isopentenyl diphosphate (IPP) and dimethylallyl diphosphate (DMAPP). The action of prenyltransferases then generates higher-order building blocks: geranyl diphosphate (GPP), farsenyl diphosphate (FPP), and geranylgeranyl diphosphate (GGPP), which are the precursors of monoterpenoids (C10), sesquiterpenoids (C15), and diterpenoids (C20), respectively. Condensation of these building blocks gives rise to the precursors of sterols (C30) and carotenoids (C40). The MEP/DOXP pathway is absent in higher animals and fungi, but in green plants the MEP/DOXP and mevalonate pathways co-exist in separate cellular compartments. The MEP/DOXP pathway, operating in the plastids, is responsible for the formation of essential oil monoterpenes and linalyl acetate, some sesquiterpenes, diterpenes, and carotenoids and phytol. The mevalonate pathway, operating in the cytosol, gives rise to triterpenes, sterols, and most sesquiterpenes.

## C5 isoprenoid biosynthesis, non-mevalonate pathway (module M00096, complete in this genome)
1) D-Glyceraldehyde 3-phosphate + Pyruvate <=> 1-Deoxy-D-xylulose 5-phosphate. Pyruvate + D-Glyceraldehyde 3-phosphate <=> 1-Deoxy-D-xylulose 5-phosphate + CO2 (R05636, EC 2.2.1.7). Catalysed by 1-deoxy-D-xylulose-5-phosphate synthase: 21409429, 21388164, 21391842, 21405663.
2) 1-Deoxy-D-xylulose 5-phosphate => 2-C-Methyl-D-erythritol 4-phosphate. 2-C-Methyl-D-erythritol 4-phosphate + NADP+ <=> 1-Deoxy-D-xylulose 5-phosphate + NADPH + H+ (R05688, EC 1.1.1.267). Catalysed by 1-deoxy-D-xylulose-5-phosphate reductoisomerase: 21398132.
3) 2-C-Methyl-D-erythritol 4-phosphate => 4-(Cytidine 5'-diphospho)-2-C-methyl-D-erythritol. 2-C-Methyl-D-erythritol 4-phosphate + CTP <=> 4-(Cytidine 5'-diphospho)-2-C-methyl-D-erythritol + Diphosphate (R05633, EC 2.7.7.60). Catalysed by 2-C-methyl-D-erythritol 4-phosphate cytidylyltransferase: 21399527.
4) 4-(Cytidine 5'-diphospho)-2-C-methyl-D-erythritol => 2-Phospho-4-(cytidine 5'-diphospho)-2-C-methyl-D-erythritol. 4-(Cytidine 5'-diphospho)-2-C-methyl-D-erythritol + ATP <=> 2-Phospho-4-(cytidine 5'-diphospho)-2-C-methyl-D-erythritol + ADP (R05634, EC 2.7.1.148). Catalysed by 4-diphosphocytidyl-2-C-methyl-D-erythritol kinase: 21405340.
5) 2-Phospho-4-(cytidine 5'-diphospho)-2-C-methyl-D-erythritol => 2-C-Methyl-D-erythritol 2,4-cyclodiphosphate. 2-Phospho-4-(cytidine 5'-diphospho)-2-C-methyl-D-erythritol <=> 2-C-Methyl-D-erythritol 2,4-cyclodiphosphate + CMP (R05637, EC 4.6.1.12). Catalysed by 2-C-methyl-D-erythritol 2,4-cyclodiphosphate synthase: 21390130.
6) 2-C-Methyl-D-erythritol 2,4-cyclodiphosphate => 1-Hydroxy-2-methyl-2-butenyl 4-diphosphate. 2-C-Methyl-D-erythritol 2,4-cyclodiphosphate + 2 Reduced ferredoxin <=> 1-Hydroxy-2-methyl-2-butenyl 4-diphosphate + H2O + 2 Oxidized ferredoxin (R08689, EC 1.17.7.1). Catalysed by (E)-4-hydroxy-3-methylbut-2-enyl-diphosphate synthase: 21391054. Alternatively: 1-Hydroxy-2-methyl-2-butenyl 4-diphosphate + H2O + Oxidized flavodoxin <=> 2-C-Methyl-D-erythritol 2,4-cyclodiphosphate + Reduced flavodoxin (R10859, EC 1.17.7.3). Catalysed by (E)-4-hydroxy-3-methylbut-2-enyl-diphosphate synthase: 21391054.
7) 1-Hydroxy-2-methyl-2-butenyl 4-diphosphate => Isopentenyl diphosphate. 1-Hydroxy-2-methyl-2-butenyl 4-diphosphate + 2 Reduced ferredoxin + 2 H+ <=> Isopentenyl diphosphate + 2 Oxidized ferredoxin + H2O (R05884, EC 1.17.7.4). Catalysed by 4-hydroxy-3-methylbut-2-en-1-yl diphosphate reductase: 21409594.
8) Isopentenyl diphosphate <=> Dimethylallyl diphosphate (R01123, EC 5.3.3.2). Catalysed by isopentenyl-diphosphate Delta-isomerase: 21398251.

## C5 isoprenoid biosynthesis, mevalonate pathway (module M00095, complete in this genome)
1) Acetyl-CoA <=> Acetoacetyl-CoA. 2 Acetyl-CoA <=> CoA + Acetoacetyl-CoA (R00238, EC 2.3.1.9). Catalysed by acetyl-CoA C-acetyltransferase: 21393913, 21384790, 21388356.
2) Acetoacetyl-CoA + Acetyl-CoA => (S)-3-Hydroxy-3-methylglutaryl-CoA. (S)-3-Hydroxy-3-methylglutaryl-CoA + CoA <=> Acetyl-CoA + H2O + Acetoacetyl-CoA (R01978, EC 2.3.3.10). Catalysed by hydroxymethylglutaryl-CoA synthase: 21405910.
3) (S)-3-Hydroxy-3-methylglutaryl-CoA => (R)-Mevalonate. (R)-Mevalonate + CoA + 2 NADP+ <=> (S)-3-Hydroxy-3-methylglutaryl-CoA + 2 NADPH + 2 H+ (R02082, EC 1.1.1.34). Catalysed by hydroxymethylglutaryl-CoA reductase (NADPH): 21407526, 21396915.
4) (R)-Mevalonate => (R)-5-Phosphomevalonate. ATP + (R)-Mevalonate <=> ADP + (R)-5-Phosphomevalonate (R02245, EC 2.7.1.36). Catalysed by mevalonate kinase: 21386019.
5) (R)-5-Phosphomevalonate => (R)-5-Diphosphomevalonate. ATP + (R)-5-Phosphomevalonate <=> ADP + (R)-5-Diphosphomevalonate (R03245, EC 2.7.4.2). Catalysed by phosphomevalonate kinase: 21405596.
6) (R)-5-Diphosphomevalonate => Isopentenyl diphosphate. ATP + (R)-5-Diphosphomevalonate <=> ADP + Orthophosphate + Isopentenyl diphosphate + CO2 (R01121, EC 4.1.1.33). Catalysed by diphosphomevalonate decarboxylase: 21401319.
7) Isopentenyl diphosphate <=> Dimethylallyl diphosphate. Reaction R01123 (21398251), as in step 8 of module M00096.

## C10-C20 isoprenoid biosynthesis, bacteria (module M00364, complete in this genome)
1) Dimethylallyl diphosphate + Isopentenyl diphosphate => Geranyl diphosphate. Dimethylallyl diphosphate + Isopentenyl diphosphate <=> Diphosphate + Geranyl diphosphate (R01658, EC 2.5.1.1). Catalysed by farnesyl diphosphate synthase: 21403112; geranylgeranyl diphosphate synthase, type II: 21397761, 21384757, 21388018, 21388021; geranyl diphosphate synthase: 21394691.
2) Geranyl diphosphate + Isopentenyl diphosphate => trans,trans-Farnesyl diphosphate. Geranyl diphosphate + Isopentenyl diphosphate <=> Diphosphate + trans,trans-Farnesyl diphosphate (R02003, EC 2.5.1.10). Catalysed by farnesyl diphosphate synthase: 21403112; geranylgeranyl diphosphate synthase, type II: 21397761, 21384757, 21388018, 21388021.
3) trans,trans-Farnesyl diphosphate + Isopentenyl diphosphate => Geranylgeranyl diphosphate. trans,trans-Farnesyl diphosphate + Isopentenyl diphosphate <=> Diphosphate + Geranylgeranyl diphosphate (R02061, EC 2.5.1.29). Catalysed by geranylgeranyl diphosphate synthase, type II: 21397761, 21384757, 21388018, 21388021.

## Further reactions
  Isopentenyl phosphate => Isopentenyl diphosphate. ATP + Isopentenyl phosphate <=> ADP + Isopentenyl diphosphate (R10093, EC 2.7.4.26). Catalysed by isopentenyl phosphate kinase: 21398807.
  Dimethylallyl diphosphate => Isoprene. Dimethylallyl diphosphate <=> Isoprene + Diphosphate (R08199, EC 4.2.3.27). Catalysed by isoprene synthase: 21401277, 21401279.
  1-Hydroxy-2-methyl-2-butenyl 4-diphosphate => Dimethylallyl diphosphate. Dimethylallyl diphosphate + 2 Oxidized ferredoxin + H2O <=> 1-Hydroxy-2-methyl-2-butenyl 4-diphosphate + 2 Reduced ferredoxin + 2 H+ (R08210, EC 1.17.7.4). Catalysed by 4-hydroxy-3-methylbut-2-en-1-yl diphosphate reductase: 21409594.
  Geranyl diphosphate => all-trans-Nonaprenyl diphosphate. Geranyl diphosphate + 7 Isopentenyl diphosphate <=> all-trans-Nonaprenyl diphosphate + 7 Diphosphate (R09250, EC 2.5.1.84). Catalysed by all-trans-nonaprenyl-diphosphate synthase: 21403646.
  trans,trans-Farnesyl diphosphate => ditrans,polycis-Polyprenyl diphosphate. trans,trans-Farnesyl diphosphate + n Isopentenyl diphosphate <=> ditrans,polycis-Polyprenyl diphosphate + n Diphosphate (R05556, EC 2.5.1.87). Catalysed by ditrans,polycis-polyprenyl diphosphate synthase: 21409565, 112094278, 21398657, 21390490, 21404848.
  (2E,6E)-Farnesol => trans,trans-Farnesyl phosphate. (2E,6E)-Farnesol + CTP <=> trans,trans-Farnesyl phosphate + CDP (R09849, EC 2.7.1.216). Catalysed by farnesol kinase: 21394929.
  trans,trans-Farnesyl diphosphate => S-Farnesyl protein. trans,trans-Farnesyl diphosphate + Protein-cysteine <=> S-Farnesyl protein + Diphosphate (R09844, EC 2.5.1.58). Catalysed by protein farnesyltransferase subunit beta: 21403390; protein farnesyltransferase/geranylgeranyltransferase type-1 subunit alpha: 21407401.
  S-Farnesyl protein => Protein C-terminal S-farnesyl-L-cysteine. S-Farnesyl protein + H2O <=> Protein C-terminal S-farnesyl-L-cysteine + Peptide (R09845, EC 3.4.24.84). Catalysed by STE24 endopeptidase: 21404340; intramembrane prenyl-peptidase: 21398510.
  Protein C-terminal S-farnesyl-L-cysteine => Protein C-terminal S-farnesyl-L-cysteine methyl ester. S-Adenosyl-L-methionine + Protein C-terminal S-farnesyl-L-cysteine <=> S-Adenosyl-L-homocysteine + Protein C-terminal S-farnesyl-L-cysteine methyl ester (R04496, EC 2.1.1.100). Catalysed by protein-S-isoprenylcysteine O-methyltransferase: 21404554, 21405891, 21405892.
  Protein C-terminal S-farnesyl-L-cysteine methyl ester => Protein C-terminal S-farnesyl-L-cysteine. Protein C-terminal S-farnesyl-L-cysteine + Methanol <=> Protein C-terminal S-farnesyl-L-cysteine methyl ester + H2O (R09846, EC 3.1.1.-). Catalysed by prenylcysteine alpha-carboxyl methylesterase: 21408507, 21392476.
  Farnesylcysteine => 2-trans,6-trans-Farnesal. Farnesylcysteine + Oxygen + H2O <=> 2-trans,6-trans-Farnesal + L-Cysteine + Hydrogen peroxide (R09562, EC 1.8.3.5, 1.8.3.6). Catalysed by prenylcysteine oxidase / farnesylcysteine lyase: 21393162.
  (2E,6E)-Farnesol <=> 2-trans,6-trans-Farnesal. (2E,6E)-Farnesol + NAD+ <=> 2-trans,6-trans-Farnesal + NADH + H+ (R10412, EC 1.1.1.354). Catalysed by NAD+-dependent farnesol dehydrogenase: 21386905.
  Geranylgeranyl diphosphate => Phytyl diphosphate. Geranylgeranyl diphosphate + 3 H+ + 3 NADPH <=> Phytyl diphosphate + 3 NADP+ (R02063, EC 1.3.1.83). Catalysed by geranylgeranyl diphosphate/geranylgeranyl-bacteriochlorophyllide a reductase: 21399031, 21405360.
  Geranylgeranyl diphosphate => all-trans-Nonaprenyl diphosphate. Geranylgeranyl diphosphate + 5 Isopentenyl diphosphate <=> all-trans-Nonaprenyl diphosphate + 5 Diphosphate (R09251, EC 2.5.1.85). Catalysed by all-trans-nonaprenyl-diphosphate synthase: 21403646.

## Compounds on the reference map, across all species
Pyruvate; Acetyl-CoA; D-Glyceraldehyde 3-phosphate; Isopentenyl diphosphate; Dimethylallyl diphosphate; Acetoacetyl-CoA; Geranyl diphosphate; Geranylgeranyl diphosphate; (S)-3-Hydroxy-3-methylglutaryl-CoA; (R)-Mevalonate; trans,trans-Farnesyl diphosphate; (R)-5-Phosphomevalonate; (2E,6E)-Farnesol; (R)-5-Diphosphomevalonate; all-trans-Hexaprenyl diphosphate; cis-1,4-Polyisoprene; 2-trans,6-trans-Farnesal; all-trans-Nonaprenyl diphosphate; all-trans-Octaprenyl diphosphate; all-trans-Heptaprenyl diphosphate; Protein C-terminal S-farnesyl-L-cysteine; di-trans,poly-cis-Undecaprenyl diphosphate; Protein C-terminal S-farnesyl-L-cysteine methyl ester; Phytyl diphosphate; ditrans,polycis-Polyprenyl diphosphate; Polyprenol; 2-C-Methyl-D-erythritol 4-phosphate; 4-(Cytidine 5'-diphospho)-2-C-methyl-D-erythritol; 2-Phospho-4-(cytidine 5'-diphospho)-2-C-methyl-D-erythritol; 1-Deoxy-D-xylulose 5-phosphate; 2-C-Methyl-D-erythritol 2,4-cyclodiphosphate; 1-Hydroxy-2-methyl-2-butenyl 4-diphosphate; Isoprene; 2-cis,6-trans-Farnesyl diphosphate; all-trans-Decaprenyl diphosphate; trans,octacis-Decaprenyl diphosphate; Farnesylcysteine; 2-cis,6-cis-Farnesyl diphosphate; tritrans,heptacis-Undecaprenyl diphosphate; trans,polycis-Polyprenyl diphosphate; S-Farnesyl protein; trans,trans-Farnesyl phosphate; Isopentenyl phosphate; (R)-Mevalonate 3-phosphate; (R)-Mevalonate 3,5-bisphosphate; trans-Anhydromevalonate 5-phosphate

## Modules complete in this genome
  C10-C20 isoprenoid biosynthesis, bacteria (M00364)
  C10-C20 isoprenoid biosynthesis, plants (M00366)
  C5 isoprenoid biosynthesis, mevalonate pathway (M00095)
  C5 isoprenoid biosynthesis, non-mevalonate pathway (M00096)

## Related pathways
  Glycolysis / Gluconeogenesis; Steroid biosynthesis; Ubiquinone and other terpenoid-quinone biosynthesis; Cysteine and methionine metabolism; N-Glycan biosynthesis; Monoterpenoid biosynthesis; Diterpenoid biosynthesis; Carotenoid biosynthesis; Zeatin biosynthesis; Sesquiterpenoid and triterpenoid biosynthesis
